# Nucleotide metabolism > purines > ribonucleotide (RN) anabolism > aminoimidazole RN carboxylase

Organism: Cucumis sativus L.
Source: MapMan bin assignment (PLAZA 5.0)

Genes assigned to this bin (1):
- CsaV3_2G033180

Identifier: 6.1.1.6
Parent bin: Nucleotide metabolism > purines > ribonucleotide (RN) anabolism
